A KEGG organism pathway
Organism: Moniliophthora perniciosa (Eukaryotes > Fungi > Basidiomycetes > Agaricomycetes)
Derived from the reference map by orthology, which does not show that the pathway is active here.

## Reactions
- Dolichyl phosphate D-mannose + [Protein]-L-serine <=> Dolichyl phosphate + G13027 (R07620, EC 2.4.1.109). Catalysed by dolichyl-phosphate-mannose-protein mannosyltransferase: MPER_05625.
- GDP-D-mannose + G13027 <=> GDP + G10737 (R09300, EC 2.4.1.-). Catalysed by alpha 1,2-mannosyltransferase: MPER_10636, MPER_12840, MPER_08283.
- GDP-D-mannose + G10737 <=> GDP + G10842 (R09301, EC 2.4.1.-). Catalysed by alpha 1,2-mannosyltransferase: MPER_10636, MPER_12840, MPER_08283.

Name of this pathway: Other types of O-glycan biosynthesis - Moniliophthora perniciosa
KEGG pathway mpr00514
Class: Metabolism > Glycan biosynthesis and metabolism
